Glycogen biosynthesis in Canis lupus familiaris

Class: Glycan biosynthesis. Proteins placed by automatic annotation (unreviewed entries).

Member: glycogen(starch) synthase (EC 2.4.1.11). Genes: Q9N0W0, GYS1 (A0A8I3MKN1), GYS2 (A0A8I3NVF0)
  [(1->4)-alpha-D-glucosyl](n) + UDP-alpha-D-glucose = [(1->4)-alpha-D-glucosyl](n+1) + UDP + H(+) [RHEA:18549]
Member: UTP--glucose-1-phosphate uridylyltransferase (EC 2.7.7.9). Genes: UGP2 (A0A8I3S149)
  alpha-D-glucose 1-phosphate + UTP + H(+) = UDP-alpha-D-glucose + diphosphate [RHEA:19889]
